L-arginine biosynthesis in Rhabdornis inornatus

Class: Amino-acid biosynthesis. Proteins placed by automatic annotation (unreviewed entries).

Sub-pathway: L-arginine from L-ornithine and carbamoyl phosphate
Step 2 of 3: argininosuccinate synthase (EC 6.3.4.5). Genes: Ass1 (RHAINO_R09143, A0A7K9KNL5)
  L-citrulline + L-aspartate + ATP = 2-(N(omega)-L-arginino)succinate + AMP + diphosphate + H(+) [RHEA:10932]
